MapMan bin: Redox homeostasis > tocopherol biosynthesis > phytyl-phosphate kinase (VTE6)
Species: Coffea canephora
Database: MapMan bin assignment (PLAZA 5.0)
Identifier: 10.6.8
Parent bin: Redox homeostasis > tocopherol biosynthesis

Genes assigned to this bin (1):
- Cc05_g10740
